Clusters of the STRING functional association network
Organism: Aegilops tauschii
Each line gives the genes, then the name.

A0A452XYF2 (Serine/threonine-protein phosphatase); A0A452Y066 (Uncharacterized protein); A0A452Y151 (Serine/threonine-protein phosphatase); A0A452YFA4 (Uncharacterized protein); A0A453B836 (AB hydrolase-1 domain-containing protein); A0A453C1X2 (Protein phosphatase methylesterase 1); A0A453C895 (Serine/threonine protein phosphatase 2A regulatory subunit); A0A453DVL9 (Uncharacterized protein); A0A453E0H4 (Uncharacterized protein); A0A453EU15 (Uncharacterized protein); A0A453F0M0 (Serine/threonine-protein phosphatase 2A 55 kDa regulatory subunit B); A0A453H1I9 (Serine/threonine protein phosphatase 2A regulatory subunit); A0A453HGA8 (Metallophos domain-containing protein); A0A453JKS5 (Serine/threonine-protein phosphatase); A0A453KIB8 (Uncharacterized protein); A0A453L5P7 (Serine/threonine-protein phosphatase); A0A453LHL7 (Uncharacterized protein); A0A453LQH4 (Serine/threonine-protein phosphatase); A0A453LSV1 (Uncharacterized protein); A0A453M5E1 (Serine/threonine-protein phosphatase); A0A453MH14 (Serine/threonine protein phosphatase 2A regulatory subunit); A0A453NJQ1 (Metallophos domain-containing protein); A0A453NNV3 (Uncharacterized protein); A0A453NRA5 (Serine/threonine-protein phosphatase); A0A453NUM0 (Serine/threonine-protein phosphatase 2A 55 kDa regulatory subunit B); A0A453Q4R3 (Serine/threonine-protein phosphatase); A0A453QLA9 (Leucine carboxyl methyltransferase 1 homolog); A0A453RDN2 (Uncharacterized protein); A0A453REH4 (AB hydrolase-1 domain-containing protein); A0A453RFS4 (AB hydrolase-1 domain-containing protein); A0A453S144 (Serine/threonine protein phosphatase 2A regulatory subunit); A0A453SCZ5 (Serine/threonine-protein phosphatase 2A 55 kDa regulatory subunit B) -> Cyclin A/B1/B2 associated events during G2/M transition, and Protein phosphatase 2A, regulatory B subunit, B56
A0A452XYF2 (Serine/threonine-protein phosphatase); A0A452Y066 (Uncharacterized protein); A0A452YFA4 (Uncharacterized protein); A0A453B836 (AB hydrolase-1 domain-containing protein); A0A453C1X2 (Protein phosphatase methylesterase 1); A0A453C895 (Serine/threonine protein phosphatase 2A regulatory subunit); A0A453E0H4 (Uncharacterized protein); A0A453EU15 (Uncharacterized protein); A0A453F0M0 (Serine/threonine-protein phosphatase 2A 55 kDa regulatory subunit B); A0A453H1I9 (Serine/threonine protein phosphatase 2A regulatory subunit); A0A453JKS5 (Serine/threonine-protein phosphatase); A0A453KIB8 (Uncharacterized protein); A0A453L5P7 (Serine/threonine-protein phosphatase); A0A453LHL7 (Uncharacterized protein); A0A453LQH4 (Serine/threonine-protein phosphatase); A0A453LSV1 (Uncharacterized protein); A0A453M5E1 (Serine/threonine-protein phosphatase); A0A453MH14 (Serine/threonine protein phosphatase 2A regulatory subunit); A0A453NJQ1 (Metallophos domain-containing protein); A0A453NNV3 (Uncharacterized protein); A0A453NRA5 (Serine/threonine-protein phosphatase); A0A453NUM0 (Serine/threonine-protein phosphatase 2A 55 kDa regulatory subunit B); A0A453Q4R3 (Serine/threonine-protein phosphatase); A0A453QLA9 (Leucine carboxyl methyltransferase 1 homolog); A0A453RDN2 (Uncharacterized protein); A0A453SCZ5 (Serine/threonine-protein phosphatase 2A 55 kDa regulatory subunit B) -> Cyclin A/B1/B2 associated events during G2/M transition, and Protein phosphatase 2A, regulatory B subunit, B56
A0A452XYF2 (Serine/threonine-protein phosphatase); A0A452Y066 (Uncharacterized protein); A0A452YFA4 (Uncharacterized protein); A0A453C1X2 (Protein phosphatase methylesterase 1); A0A453C895 (Serine/threonine protein phosphatase 2A regulatory subunit); A0A453E0H4 (Uncharacterized protein); A0A453EU15 (Uncharacterized protein); A0A453F0M0 (Serine/threonine-protein phosphatase 2A 55 kDa regulatory subunit B); A0A453H1I9 (Serine/threonine protein phosphatase 2A regulatory subunit); A0A453JKS5 (Serine/threonine-protein phosphatase); A0A453KIB8 (Uncharacterized protein); A0A453L5P7 (Serine/threonine-protein phosphatase); A0A453LQH4 (Serine/threonine-protein phosphatase); A0A453M5E1 (Serine/threonine-protein phosphatase); A0A453MH14 (Serine/threonine protein phosphatase 2A regulatory subunit); A0A453NNV3 (Uncharacterized protein); A0A453NRA5 (Serine/threonine-protein phosphatase); A0A453NUM0 (Serine/threonine-protein phosphatase 2A 55 kDa regulatory subunit B); A0A453QLA9 (Leucine carboxyl methyltransferase 1 homolog); A0A453RDN2 (Uncharacterized protein); A0A453SCZ5 (Serine/threonine-protein phosphatase 2A 55 kDa regulatory subunit B) -> Cyclin A/B1/B2 associated events during G2/M transition, and Serine/threonine protein phosphatase, BSU1
A0A452XYF2 (Serine/threonine-protein phosphatase); A0A452Y066 (Uncharacterized protein); A0A452YFA4 (Uncharacterized protein); A0A453C1X2 (Protein phosphatase methylesterase 1); A0A453C895 (Serine/threonine protein phosphatase 2A regulatory subunit); A0A453F0M0 (Serine/threonine-protein phosphatase 2A 55 kDa regulatory subunit B); A0A453KIB8 (Uncharacterized protein); A0A453L5P7 (Serine/threonine-protein phosphatase); A0A453LQH4 (Serine/threonine-protein phosphatase); A0A453MH14 (Serine/threonine protein phosphatase 2A regulatory subunit); A0A453NRA5 (Serine/threonine-protein phosphatase); A0A453NUM0 (Serine/threonine-protein phosphatase 2A 55 kDa regulatory subunit B); A0A453RDN2 (Uncharacterized protein) -> Cyclin A/B1/B2 associated events during G2/M transition, and Serine/threonine protein phosphatase, BSU1
A0A452XYF2 (Serine/threonine-protein phosphatase); A0A452Y066 (Uncharacterized protein); A0A452YFA4 (Uncharacterized protein); A0A453F0M0 (Serine/threonine-protein phosphatase 2A 55 kDa regulatory subunit B); A0A453KIB8 (Uncharacterized protein); A0A453LQH4 (Serine/threonine-protein phosphatase); A0A453MH14 (Serine/threonine protein phosphatase 2A regulatory subunit) -> Serine/threonine protein phosphatase, BSU1, and Cyclin A/B1/B2 associated events during G2/M transition
A0A453C1X2 (Protein phosphatase methylesterase 1); A0A453C895 (Serine/threonine protein phosphatase 2A regulatory subunit); A0A453L5P7 (Serine/threonine-protein phosphatase); A0A453NRA5 (Serine/threonine-protein phosphatase); A0A453NUM0 (Serine/threonine-protein phosphatase 2A 55 kDa regulatory subunit B); A0A453RDN2 (Uncharacterized protein) -> Cyclin A/B1/B2 associated events during G2/M transition
A0A453E0H4 (Uncharacterized protein); A0A453EU15 (Uncharacterized protein); A0A453H1I9 (Serine/threonine protein phosphatase 2A regulatory subunit); A0A453JKS5 (Serine/threonine-protein phosphatase); A0A453M5E1 (Serine/threonine-protein phosphatase); A0A453NNV3 (Uncharacterized protein); A0A453QLA9 (Leucine carboxyl methyltransferase 1 homolog); A0A453SCZ5 (Serine/threonine-protein phosphatase 2A 55 kDa regulatory subunit B) -> Cyclin A/B1/B2 associated events during G2/M transition, and Serine/threonine protein phosphatase, BSU1
A0A452Y2B9 (Uncharacterized protein); A0A452ZS89 (Serine/threonine-protein phosphatase); A0A453CZG3 (Uncharacterized protein); A0A453EWM5 (SMK-1 domain-containing protein); A0A453IV30 (Serine/threonine-protein phosphatase); A0A453KB28 (Uncharacterized protein); A0A453KKA8 (Serine/threonine-protein phosphatase); A0A453LVR4 (Uncharacterized protein); A0A453R4Z3 (Serine/threonine-protein phosphatase 2A activator); A0A453RE60 (Uncharacterized protein); A0A453SCC8 (Serine/threonine-protein phosphatase) -> Protein phosphatase 4 complex, and Serine/Threonine protein phosphatase PP2A-like
A0A452ZS89 (Serine/threonine-protein phosphatase); A0A453CZG3 (Uncharacterized protein); A0A453IV30 (Serine/threonine-protein phosphatase); A0A453KB28 (Uncharacterized protein); A0A453LVR4 (Uncharacterized protein); A0A453SCC8 (Serine/threonine-protein phosphatase) -> Serine/Threonine protein phosphatase PP2A-like, and Protein phosphatase 2A binding
A0A452XEV2 (Ribosomal protein S7); A0A453D110 (TF-B3 domain-containing protein); A0A453D374 (PMEI domain-containing protein); A0A453FRR3 (Uncharacterized protein); A0A453H6W7 (Uncharacterized protein) -> Mixed, incl. Eukaryotic initiation factor eIF2 binding, and Ribosomal protein S7, conserved site
A0A452XH51 (ANK_REP_REGION domain-containing protein); A0A453EZ64 (Uncharacterized protein); A0A453FB99 (Serine/threonine-protein phosphatase); A0A453GX15 (ANK_REP_REGION domain-containing protein); A0A453LK58 (ANK_REP_REGION domain-containing protein) -> Mixed, incl. SIT4 phosphatase-associated protein, and Serine/Threonine protein phosphatase PP2A-like
A0A452XGZ7 (CID domain-containing protein); A0A452ZMW2 (Pre-mRNA cleavage factor Im 25 kDa subunit); A0A453AF61 (CPSF_A domain-containing protein); A0A453AHN5 (PAP_central domain-containing protein); A0A453AJ92 (Uncharacterized protein); A0A453ALV7 (Uncharacterized protein); A0A453BB35 (RRM domain-containing protein); A0A453BBU9 (RRM domain-containing protein); A0A453BWH8 (DRMBL domain-containing protein); A0A453C449 (Uncharacterized protein); A0A453CXF8 (Poly(A) polymerase); A0A453DNK1 (PAP_central domain-containing protein); A0A453DZA3 (TPR_REGION domain-containing protein); A0A453EXS5 (Uncharacterized protein); A0A453FBE8 (Uncharacterized protein); A0A453FPF4 (Lactamase_B domain-containing protein); A0A453FQG7 (DWNN domain-containing protein); A0A453G7M0 (DRMBL domain-containing protein); A0A453H0D7 (CID domain-containing protein); A0A453H134 (Uncharacterized protein); A0A453H963 (Fip1 domain-containing protein); A0A453HC62 (Uncharacterized protein); A0A453HDZ0 (WD_REPEATS_REGION domain-containing protein); A0A453HHD1 (RRM domain-containing protein); A0A453I7V1 (Poly(A) polymerase); A0A453I8F1 (Fip1 domain-containing protein); A0A453JZ62 (PAP_central domain-containing protein); A0A453K7Z2 (Uncharacterized protein); A0A453KUI8 (SAM domain-containing protein); A0A453LLW3 (Uncharacterized protein); A0A453LTG4 (WD_REPEATS_REGION domain-containing protein); A0A453M578 (Cleavage and polyadenylation specificity factor subunit 2); A0A453MHL9 (Uncharacterized protein); A0A453MLP8 (Uncharacterized protein); A0A453NFI3 (C3H1-type domain-containing protein); A0A453NRW5 (Protein CLP1 homolog); A0A453NSD7 (Uncharacterized protein); A0A453NXB1 (Myb-like domain-containing protein); A0A453P9S1 (DWNN domain-containing protein); A0A453PKZ4 (Uncharacterized protein); A0A453QJL2 (TPX2_importin domain-containing protein); A0A453QTG2 (Serine/threonine-protein phosphatase); A0A453R855 (Uncharacterized protein); A0A453S3T8 (Uncharacterized protein); A0A453S4Y9 (Pre-mRNA cleavage factor Im 25 kDa subunit); A0A453SDE4 (Uncharacterized protein); A0A453SQI2 (RRM domain-containing protein); A0A453SWI4 (Uncharacterized protein) -> Processing of Intronless Pre-mRNAs, and Telomere maintenance in response to DNA damage
A0A452XGZ7 (CID domain-containing protein); A0A452ZMW2 (Pre-mRNA cleavage factor Im 25 kDa subunit); A0A453AF61 (CPSF_A domain-containing protein); A0A453AHN5 (PAP_central domain-containing protein); A0A453AJ92 (Uncharacterized protein); A0A453ALV7 (Uncharacterized protein); A0A453BB35 (RRM domain-containing protein); A0A453BBU9 (RRM domain-containing protein); A0A453BWH8 (DRMBL domain-containing protein); A0A453DNK1 (PAP_central domain-containing protein); A0A453DZA3 (TPR_REGION domain-containing protein); A0A453EXS5 (Uncharacterized protein); A0A453FBE8 (Uncharacterized protein); A0A453FQG7 (DWNN domain-containing protein); A0A453G7M0 (DRMBL domain-containing protein); A0A453H0D7 (CID domain-containing protein); A0A453H134 (Uncharacterized protein); A0A453H963 (Fip1 domain-containing protein); A0A453HC62 (Uncharacterized protein); A0A453HDZ0 (WD_REPEATS_REGION domain-containing protein); A0A453HHD1 (RRM domain-containing protein); A0A453I7V1 (Poly(A) polymerase); A0A453I8F1 (Fip1 domain-containing protein); A0A453JZ62 (PAP_central domain-containing protein); A0A453K7Z2 (Uncharacterized protein); A0A453KUI8 (SAM domain-containing protein); A0A453LLW3 (Uncharacterized protein); A0A453LTG4 (WD_REPEATS_REGION domain-containing protein); A0A453M578 (Cleavage and polyadenylation specificity factor subunit 2); A0A453MHL9 (Uncharacterized protein); A0A453MLP8 (Uncharacterized protein); A0A453NFI3 (C3H1-type domain-containing protein); A0A453NRW5 (Protein CLP1 homolog); A0A453NSD7 (Uncharacterized protein); A0A453NXB1 (Myb-like domain-containing protein); A0A453P9S1 (DWNN domain-containing protein); A0A453PKZ4 (Uncharacterized protein); A0A453QJL2 (TPX2_importin domain-containing protein); A0A453QTG2 (Serine/threonine-protein phosphatase); A0A453S4Y9 (Pre-mRNA cleavage factor Im 25 kDa subunit); A0A453SQI2 (RRM domain-containing protein); A0A453SWI4 (Uncharacterized protein) -> Processing of Intronless Pre-mRNAs, and Telomere maintenance in response to DNA damage
A0A452XGZ7 (CID domain-containing protein); A0A452ZMW2 (Pre-mRNA cleavage factor Im 25 kDa subunit); A0A453AF61 (CPSF_A domain-containing protein); A0A453AHN5 (PAP_central domain-containing protein); A0A453AJ92 (Uncharacterized protein); A0A453ALV7 (Uncharacterized protein); A0A453BB35 (RRM domain-containing protein); A0A453BBU9 (RRM domain-containing protein); A0A453DNK1 (PAP_central domain-containing protein); A0A453DZA3 (TPR_REGION domain-containing protein); A0A453EXS5 (Uncharacterized protein); A0A453FBE8 (Uncharacterized protein); A0A453FQG7 (DWNN domain-containing protein); A0A453G7M0 (DRMBL domain-containing protein); A0A453H0D7 (CID domain-containing protein); A0A453H963 (Fip1 domain-containing protein); A0A453HC62 (Uncharacterized protein); A0A453HDZ0 (WD_REPEATS_REGION domain-containing protein); A0A453HHD1 (RRM domain-containing protein); A0A453I8F1 (Fip1 domain-containing protein); A0A453JZ62 (PAP_central domain-containing protein); A0A453K7Z2 (Uncharacterized protein); A0A453LLW3 (Uncharacterized protein); A0A453LTG4 (WD_REPEATS_REGION domain-containing protein); A0A453M578 (Cleavage and polyadenylation specificity factor subunit 2); A0A453MHL9 (Uncharacterized protein); A0A453MLP8 (Uncharacterized protein); A0A453NFI3 (C3H1-type domain-containing protein); A0A453NRW5 (Protein CLP1 homolog); A0A453NXB1 (Myb-like domain-containing protein); A0A453P9S1 (DWNN domain-containing protein); A0A453PKZ4 (Uncharacterized protein); A0A453QJL2 (TPX2_importin domain-containing protein); A0A453QTG2 (Serine/threonine-protein phosphatase); A0A453S4Y9 (Pre-mRNA cleavage factor Im 25 kDa subunit); A0A453SQI2 (RRM domain-containing protein); A0A453SWI4 (Uncharacterized protein) -> Processing of Intronless Pre-mRNAs, and DWNN domain
A0A452XGZ7 (CID domain-containing protein); A0A453AF61 (CPSF_A domain-containing protein); A0A453AJ92 (Uncharacterized protein); A0A453BBU9 (RRM domain-containing protein); A0A453DNK1 (PAP_central domain-containing protein); A0A453FBE8 (Uncharacterized protein); A0A453HC62 (Uncharacterized protein); A0A453HDZ0 (WD_REPEATS_REGION domain-containing protein); A0A453I8F1 (Fip1 domain-containing protein); A0A453K7Z2 (Uncharacterized protein); A0A453M578 (Cleavage and polyadenylation specificity factor subunit 2); A0A453MHL9 (Uncharacterized protein); A0A453NFI3 (C3H1-type domain-containing protein); A0A453NXB1 (Myb-like domain-containing protein); A0A453P9S1 (DWNN domain-containing protein); A0A453QJL2 (TPX2_importin domain-containing protein); A0A453QTG2 (Serine/threonine-protein phosphatase); A0A453SWI4 (Uncharacterized protein) -> Processing of Intronless Pre-mRNAs, and N6-methyladenosine-containing RNA binding
A0A453AF61 (CPSF_A domain-containing protein); A0A453AJ92 (Uncharacterized protein); A0A453HDZ0 (WD_REPEATS_REGION domain-containing protein); A0A453I8F1 (Fip1 domain-containing protein); A0A453K7Z2 (Uncharacterized protein); A0A453M578 (Cleavage and polyadenylation specificity factor subunit 2); A0A453MHL9 (Uncharacterized protein); A0A453P9S1 (DWNN domain-containing protein); A0A453QTG2 (Serine/threonine-protein phosphatase); A0A453SWI4 (Uncharacterized protein) -> Mixed, incl. mRNA cleavage and polyadenylation specificity factor complex, and Fip1 motif
A0A453AF61 (CPSF_A domain-containing protein); A0A453HDZ0 (WD_REPEATS_REGION domain-containing protein); A0A453K7Z2 (Uncharacterized protein); A0A453M578 (Cleavage and polyadenylation specificity factor subunit 2); A0A453SWI4 (Uncharacterized protein) -> Mixed, incl. N6-methyladenosine-containing RNA binding, and mRNA 3-end processing by stem-loop binding and cleavage
A0A452XGZ7 (CID domain-containing protein); A0A453FBE8 (Uncharacterized protein); A0A453NFI3 (C3H1-type domain-containing protein); A0A453NXB1 (Myb-like domain-containing protein); A0A453QJL2 (TPX2_importin domain-containing protein) -> Mixed, incl. Pcf11, CID domain, and TPX2 central domain
A0A452ZMW2 (Pre-mRNA cleavage factor Im 25 kDa subunit); A0A453DZA3 (TPR_REGION domain-containing protein); A0A453EXS5 (Uncharacterized protein); A0A453H0D7 (CID domain-containing protein); A0A453H963 (Fip1 domain-containing protein); A0A453HHD1 (RRM domain-containing protein); A0A453LLW3 (Uncharacterized protein); A0A453LTG4 (WD_REPEATS_REGION domain-containing protein); A0A453MLP8 (Uncharacterized protein); A0A453NRW5 (Protein CLP1 homolog); A0A453S4Y9 (Pre-mRNA cleavage factor Im 25 kDa subunit); A0A453SQI2 (RRM domain-containing protein) -> mRNA cleavage factor complex, and Fip1 motif
A0A453DZA3 (TPR_REGION domain-containing protein); A0A453EXS5 (Uncharacterized protein); A0A453LLW3 (Uncharacterized protein); A0A453LTG4 (WD_REPEATS_REGION domain-containing protein); A0A453SQI2 (RRM domain-containing protein) -> Antisense RNA metabolic process, and Pre-mRNA 3-end-processing endonuclease polyadenylation factor C-term
A0A452XRL7 (Kinesin motor domain-containing protein); A0A452Y0T2 (Kinesin-like protein); A0A452YLJ7 (Kinesin-like protein); A0A452YMP3 (Uncharacterized protein); A0A452Z3M1 (Uncharacterized protein); A0A452ZS42 (Uncharacterized protein); A0A453A8L1 (DDE Tnp4 domain-containing protein); A0A453AVY4 (Myb_DNA-bind_3 domain-containing protein); A0A453AYQ2 (Kinesin motor domain-containing protein); A0A453B9G3 (Kinesin motor domain-containing protein); A0A453CUV3 (DDE Tnp4 domain-containing protein); A0A453D3Q4 (Uncharacterized protein); A0A453D647 (DDE Tnp4 domain-containing protein); A0A453ETD3 (Kinesin-like protein); A0A453EW61 (Uncharacterized protein); A0A453F307 (Kinesin-like protein); A0A453F6Y5 (Uncharacterized protein); A0A453FCA7 (Uncharacterized protein); A0A453FF64 (Uncharacterized protein); A0A453FJ70 (DDE Tnp4 domain-containing protein); A0A453GUZ4 (Alpha-L-AF_C domain-containing protein); A0A453HMZ0 (Uncharacterized protein); A0A453HQ02 (Alpha-L-AF_C domain-containing protein); A0A453HU63 (Uncharacterized protein); A0A453HYY2 (Kinesin motor domain-containing protein); A0A453ICS3 (Kinesin motor domain-containing protein); A0A453II92 (DDE Tnp4 domain-containing protein); A0A453IM53 (TPR_REGION domain-containing protein); A0A453ISD0 (Kinesin-like protein); A0A453J191 (Uncharacterized protein); A0A453JTG2 (Kinesin motor domain-containing protein); A0A453K0G3 (Uncharacterized protein); A0A453KFK4 (Kinesin motor domain-containing protein); A0A453KGX7 (Kinesin motor domain-containing protein); A0A453KYI7 (Uncharacterized protein); A0A453LE52 (Kinesin motor domain-containing protein); A0A453LGR7 (Uncharacterized protein); A0A453LPL2 (DDE Tnp4 domain-containing protein); A0A453LTL6 (Kinesin motor domain-containing protein); A0A453M276 (Uncharacterized protein); A0A453MNA7 (DDE Tnp4 domain-containing protein); A0A453MP22 (Kinesin motor domain-containing protein); A0A453MXK8 (DDE Tnp4 domain-containing protein); A0A453N3P0 (Uncharacterized protein); A0A453NJ37 (Uncharacterized protein); A0A453NKW8 (Uncharacterized protein); A0A453NP61 (DDE Tnp4 domain-containing protein); A0A453NU47 (Uncharacterized protein); A0A453P6A8 (Kinesin-like protein); A0A453PF80 (Uncharacterized protein); A0A453PR15 (DDE Tnp4 domain-containing protein); A0A453PR78 (Kinesin-like protein); A0A453QJI6 (TPR_REGION domain-containing protein); A0A453QKX6 (Kinesin-like protein); A0A453RMU4 (Uncharacterized protein); A0A453RQ80 (Kinesin motor domain-containing protein); A0A453RRU8 (Kinesin motor domain-containing protein); A0A453RWT2 (Uncharacterized protein); A0A453S104 (Kinesin-like protein); A0A453T0F9 (DDE Tnp4 domain-containing protein) -> Microtubule motor activity, and Microtubule-associated protein, MAP65/Ase1/PRC1
A0A452XRL7 (Kinesin motor domain-containing protein); A0A452Y0T2 (Kinesin-like protein); A0A452YLJ7 (Kinesin-like protein); A0A452YMP3 (Uncharacterized protein); A0A452Z3M1 (Uncharacterized protein); A0A452ZS42 (Uncharacterized protein); A0A453A8L1 (DDE Tnp4 domain-containing protein); A0A453AVY4 (Myb_DNA-bind_3 domain-containing protein); A0A453AYQ2 (Kinesin motor domain-containing protein); A0A453B9G3 (Kinesin motor domain-containing protein); A0A453CUV3 (DDE Tnp4 domain-containing protein); A0A453D3Q4 (Uncharacterized protein); A0A453ETD3 (Kinesin-like protein); A0A453EW61 (Uncharacterized protein); A0A453F307 (Kinesin-like protein); A0A453FF64 (Uncharacterized protein); A0A453FJ70 (DDE Tnp4 domain-containing protein); A0A453GUZ4 (Alpha-L-AF_C domain-containing protein); A0A453HMZ0 (Uncharacterized protein); A0A453HQ02 (Alpha-L-AF_C domain-containing protein); A0A453HU63 (Uncharacterized protein); A0A453HYY2 (Kinesin motor domain-containing protein); A0A453ICS3 (Kinesin motor domain-containing protein); A0A453II92 (DDE Tnp4 domain-containing protein); A0A453IM53 (TPR_REGION domain-containing protein); A0A453ISD0 (Kinesin-like protein); A0A453J191 (Uncharacterized protein); A0A453JTG2 (Kinesin motor domain-containing protein); A0A453K0G3 (Uncharacterized protein); A0A453KFK4 (Kinesin motor domain-containing protein); A0A453KGX7 (Kinesin motor domain-containing protein); A0A453KYI7 (Uncharacterized protein); A0A453LE52 (Kinesin motor domain-containing protein); A0A453LGR7 (Uncharacterized protein); A0A453LTL6 (Kinesin motor domain-containing protein); A0A453M276 (Uncharacterized protein); A0A453MNA7 (DDE Tnp4 domain-containing protein); A0A453MP22 (Kinesin motor domain-containing protein); A0A453MXK8 (DDE Tnp4 domain-containing protein); A0A453NJ37 (Uncharacterized protein); A0A453NKW8 (Uncharacterized protein); A0A453NP61 (DDE Tnp4 domain-containing protein); A0A453NU47 (Uncharacterized protein); A0A453P6A8 (Kinesin-like protein); A0A453PF80 (Uncharacterized protein); A0A453PR78 (Kinesin-like protein); A0A453QJI6 (TPR_REGION domain-containing protein); A0A453QKX6 (Kinesin-like protein); A0A453RMU4 (Uncharacterized protein); A0A453RQ80 (Kinesin motor domain-containing protein); A0A453RRU8 (Kinesin motor domain-containing protein); A0A453RWT2 (Uncharacterized protein); A0A453S104 (Kinesin-like protein); A0A453T0F9 (DDE Tnp4 domain-containing protein) -> Microtubule motor activity, and Microtubule-associated protein, MAP65/Ase1/PRC1
A0A452XRL7 (Kinesin motor domain-containing protein); A0A452Y0T2 (Kinesin-like protein); A0A452YLJ7 (Kinesin-like protein); A0A452YMP3 (Uncharacterized protein); A0A452Z3M1 (Uncharacterized protein); A0A452ZS42 (Uncharacterized protein); A0A453AVY4 (Myb_DNA-bind_3 domain-containing protein); A0A453AYQ2 (Kinesin motor domain-containing protein); A0A453B9G3 (Kinesin motor domain-containing protein); A0A453D3Q4 (Uncharacterized protein); A0A453ETD3 (Kinesin-like protein); A0A453EW61 (Uncharacterized protein); A0A453F307 (Kinesin-like protein); A0A453FF64 (Uncharacterized protein); A0A453FJ70 (DDE Tnp4 domain-containing protein); A0A453GUZ4 (Alpha-L-AF_C domain-containing protein); A0A453HMZ0 (Uncharacterized protein); A0A453HQ02 (Alpha-L-AF_C domain-containing protein); A0A453HU63 (Uncharacterized protein); A0A453HYY2 (Kinesin motor domain-containing protein); A0A453ICS3 (Kinesin motor domain-containing protein); A0A453II92 (DDE Tnp4 domain-containing protein); A0A453IM53 (TPR_REGION domain-containing protein); A0A453ISD0 (Kinesin-like protein); A0A453J191 (Uncharacterized protein); A0A453JTG2 (Kinesin motor domain-containing protein); A0A453K0G3 (Uncharacterized protein); A0A453KFK4 (Kinesin motor domain-containing protein); A0A453KGX7 (Kinesin motor domain-containing protein); A0A453LE52 (Kinesin motor domain-containing protein); A0A453LGR7 (Uncharacterized protein); A0A453LTL6 (Kinesin motor domain-containing protein); A0A453M276 (Uncharacterized protein); A0A453MNA7 (DDE Tnp4 domain-containing protein); A0A453MP22 (Kinesin motor domain-containing protein); A0A453MXK8 (DDE Tnp4 domain-containing protein); A0A453NJ37 (Uncharacterized protein); A0A453NKW8 (Uncharacterized protein); A0A453NP61 (DDE Tnp4 domain-containing protein); A0A453NU47 (Uncharacterized protein); A0A453PR78 (Kinesin-like protein); A0A453QJI6 (TPR_REGION domain-containing protein); A0A453QKX6 (Kinesin-like protein); A0A453RMU4 (Uncharacterized protein); A0A453RQ80 (Kinesin motor domain-containing protein); A0A453RRU8 (Kinesin motor domain-containing protein); A0A453S104 (Kinesin-like protein); A0A453T0F9 (DDE Tnp4 domain-containing protein) -> Microtubule motor activity, and Microtubule-associated protein, MAP65/Ase1/PRC1
